Organism: Dermatophilus congolensis NCTC13039, genome GCF_900187045.1 (Actinomycetota); 11 of 12 orthologous groups of one pathway present.

- MetL1, Aspartate kinase (COG0527; EC 2.7.2.4): CKV89_RS02935 (WP_028327530.1, 423 aa)
- Asd, Aspartate-semialdehyde dehydrogenase (COG0136; EC 1.2.1.11): CKV89_RS01030 (WP_028327383.1, 344 aa)
- DapA, 4-hydroxy-tetrahydrodipicolinate synthase (COG0329; EC 4.3.3.7): CKV89_RS01525 (WP_028327305.1, 306 aa), CKV89_RS12085 (WP_028327673.1, 297 aa)
- DapB, 4-hydroxy-tetrahydrodipicolinate reductase (COG0289; EC 1.17.1.8): CKV89_RS07040 (WP_051277711.1, 233 aa)
- DapD, Tetrahydrodipicolinate N-succinyltransferase (COG2171; EC 2.3.1.117): CKV89_RS09630 (WP_028326488.1, 313 aa)
- AbgB, N-acetyldiaminopimelate deacetylase (COG1473; EC 3.5.1.47): CKV89_RS03410 (WP_028327600.1, 405 aa), CKV89_RS03740 (WP_231935440.1, 416 aa), CKV89_RS10555 (WP_028326636.1, 427 aa)
- DapF, Diaminopimelate epimerase (COG0253; EC 5.1.1.7): CKV89_RS07155 (WP_028327689.1, 295 aa)
- LysA, Diaminopimelate decarboxylase (COG0019; EC 4.1.1.20): CKV89_RS04005 (WP_028327826.1, 398 aa), CKV89_RS04545 (WP_028327106.1, 473 aa)
- ARO8, 2-aminoadipate aminotransferase (COG1167; EC 2.6.1.39): CKV89_RS09660 (WP_028326494.1, 424 aa)
- Lys2b, 2-aminoadipate reductase (COG3320; EC 1.2.1.31): CKV89_RS05725 (WP_028326915.1, 488 aa)
- Saccharopine reductase, EC 1.5.1.10 (COG1748): CKV89_RS07685 (WP_028327773.1, 367 aa)
Not found in this genome: LysX (COG0189)

Pathway or system: Lysine biosynthesis.
